# Porphyrin metabolism - Zobellia galactanivorans
KEGG pathway zga00860
Organism: Zobellia galactanivorans (Prokaryotes > Bacteria > Bacteroidota > Zobellia)
Projected from a reference pathway through KEGG orthologs, so not all of it need apply to this organism.
Class: Metabolism > Metabolism of cofactors and vitamins

Porphyrins are a group of chemical compounds with the backbone ring structure consisting of four linked pyrrole units. Metal complexes of porphyrins, as well as those of corrinoids with the one-carbon shorter ring structure, play important biological roles. They include iron-containing heme, magnesium-containing chlorophyll, nickel-containing coenzyme F430 and cobalt-containing cobamide (such as vitamin B12 coenzyme) as shown in this map.

## Heme biosynthesis, plants and bacteria, glutamate => heme (module M00121, complete in this genome)
(1) L-Glutamate => L-Glutamyl-tRNA(Glu). tRNA(Glu) + L-Glutamate + ATP <=> L-Glutamyl-tRNA(Glu) + Diphosphate + AMP (R05578, EC 6.1.1.17). Catalysed by glutamyl-tRNA synthetase: gltX (ZOBELLIA_1714).
(2) L-Glutamyl-tRNA(Glu) => (S)-4-Amino-5-oxopentanoate. L-Glutamyl-tRNA(Glu) + NADPH + H+ <=> (S)-4-Amino-5-oxopentanoate + tRNA(Glu) + NADP+ (R04109, EC 1.2.1.70). Catalysed by glutamyl-tRNA reductase: hemA (ZOBELLIA_1863).
(3) (S)-4-Amino-5-oxopentanoate => 5-Aminolevulinate. 5-Aminolevulinate <=> (S)-4-Amino-5-oxopentanoate (R02272, EC 5.4.3.8). Catalysed by glutamate-1-semialdehyde 2,1-aminomutase: hemL (ZOBELLIA_963).
(4) 5-Aminolevulinate => Porphobilinogen. 2 5-Aminolevulinate <=> Porphobilinogen + 2 H2O (R00036, EC 4.2.1.24). Catalysed by porphobilinogen synthase: hemB (ZOBELLIA_1855).
(5) Porphobilinogen => Hydroxymethylbilane. 4 Porphobilinogen + H2O <=> Hydroxymethylbilane + 4 Ammonia (R00084, EC 2.5.1.61). Catalysed by hydroxymethylbilane synthase: hemCD (ZOBELLIA_1862).
(6) Hydroxymethylbilane => Uroporphyrinogen III. Hydroxymethylbilane <=> Uroporphyrinogen III + H2O (R03165, EC 4.2.1.75). Catalysed by uroporphyrinogen-III synthase: hemD (ZOBELLIA_1310).
(7) Uroporphyrinogen III => Coproporphyrinogen III. Uroporphyrinogen III <=> Coproporphyrinogen III + 4 CO2 (R03197, EC 4.1.1.37). Catalysed by uroporphyrinogen decarboxylase: hemE (ZOBELLIA_1861).
(8) Coproporphyrinogen III => Protoporphyrinogen IX. Coproporphyrinogen III + Oxygen <=> Protoporphyrinogen IX + 2 CO2 + 2 H2O (R03220, EC 1.3.3.3). Catalysed by coproporphyrinogen III oxidase: hemF (ZOBELLIA_1859). Alternatively: Coproporphyrinogen III + 2 S-Adenosyl-L-methionine <=> Protoporphyrinogen IX + 2 CO2 + 2 L-Methionine + 2 5'-Deoxyadenosine (R06895, EC 1.3.98.3). Catalysed by oxygen-independent coproporphyrinogen III oxidase: hemN (ZOBELLIA_2232).
(9) Protoporphyrinogen IX => Protoporphyrin. Protoporphyrinogen IX + 3 Acceptor <=> Protoporphyrin + 3 Reduced acceptor (R12605, EC 1.3.99.-). Catalysed by protoporphyrinogen IX oxidase: ZOBELLIA_1875.
(10) Protoporphyrin => Heme. Protoporphyrin + Fe2+ <=> Heme + 2 H+ (R00310, EC 4.98.1.1). Catalysed by protoporphyrin/coproporphyrin ferrochelatase: hemH (ZOBELLIA_1871).

## Siroheme biosynthesis, glutamyl-tRNA => siroheme (module M00846, partly present)
(1) L-Glutamyl-tRNA(Glu) => (S)-4-Amino-5-oxopentanoate. Reaction R04109 (hemA), as in step 2 of module M00121.
(2) (S)-4-Amino-5-oxopentanoate => 5-Aminolevulinate. Reaction R02272 (hemL), as in step 3 of module M00121.
(3) 5-Aminolevulinate => Porphobilinogen. Reaction R00036 (hemB), as in step 4 of module M00121.
(4) Porphobilinogen => Hydroxymethylbilane. Reaction R00084 (hemCD), as in step 5 of module M00121.
(5) Hydroxymethylbilane => Uroporphyrinogen III. Reaction R03165 (hemD), as in step 6 of module M00121.
(6) Uroporphyrinogen III => Precorrin 2. 2 S-Adenosyl-L-methionine + Uroporphyrinogen III <=> 2 S-Adenosyl-L-homocysteine + Precorrin 2 (R03194, EC 2.1.1.107). Catalysed by uroporphyrin-III C-methyltransferase: cobA2 (ZOBELLIA_1635), cobA1 (ZOBELLIA_840).
(7) Precorrin 2 => Sirohydrochlorin. Precorrin 2 + NAD+ <=> Sirohydrochlorin + NADH + H+ (R03947, EC 1.3.1.76). Catalysed by precorrin-2 dehydrogenase: sirC (ZOBELLIA_1640).
(8) Sirohydrochlorin => Siroheme. Reaction R02864. No gene is listed for this step.

## Further reactions
  Cob(II)yrinate a,c diamide => Adenosyl cobyrinate a,c diamide. 2 ATP + 2 Cob(II)yrinate a,c diamide + [Reduced NADPH---hemoprotein reductase] <=> 2 Triphosphate + 2 Adenosyl cobyrinate a,c diamide + [Oxidized NADPH---hemoprotein reductase] (R12184, EC 2.5.1.17). Catalysed by cob(I)alamin adenosyltransferase: ZOBELLIA_2945.
  Coproporphyrin III => Fe-coproporphyrin III. Fe-coproporphyrin III + 2 H+ <=> Coproporphyrin III + Fe2+ (R11329, EC 4.99.1.9). Catalysed by protoporphyrin/coproporphyrin ferrochelatase: hemH.
  Cob(I)yrinate a,c diamide => Adenosyl cobyrinate a,c diamide. Cob(I)yrinate a,c diamide + ATP <=> Adenosyl cobyrinate a,c diamide + Triphosphate (R05220, EC 2.5.1.17). Catalysed by cob(I)alamin adenosyltransferase: ZOBELLIA_2945.
  Uroporphyrinogen I => Coproporphyrinogen I. Uroporphyrinogen I <=> Coproporphyrinogen I + 4 CO2 (R04972, EC 4.1.1.37). Catalysed by uroporphyrinogen decarboxylase: hemE.
  Protoporphyrin => Magnesium protoporphyrin. ATP + Protoporphyrin + Magnesium cation + H2O <=> ADP + Orthophosphate + Magnesium protoporphyrin + 2 H+ (R03877, EC 6.6.1.1). Catalysed by magnesium chelatase subunit I: ZOBELLIA_4128.
  Heme => Heme O. Heme + H2O + trans,trans-Farnesyl diphosphate <=> Heme O + Diphosphate (R07411, EC 2.5.1.141). Catalysed by heme o synthase: cyoE_ctaB (ZOBELLIA_2381).
  Heme O => Heme A. Heme O + H2O + 2 Acceptor <=> Heme A + 2 Reduced acceptor (R07412, EC 1.17.99.9). Catalysed by heme a synthase: ctaA (ZOBELLIA_2892).
  Cob(I)alamin => Cobamide coenzyme. ATP + Cob(I)alamin <=> Triphosphate + Cobamide coenzyme (R01492, EC 2.5.1.17). Catalysed by cob(I)alamin adenosyltransferase: ZOBELLIA_2945.
  Cobinamide => Adenosyl cobinamide. ATP + Cobinamide <=> Triphosphate + Adenosyl cobinamide (R07268, EC 2.5.1.17). Catalysed by cob(I)alamin adenosyltransferase: ZOBELLIA_2945.

## Modules complete in this genome
  Heme biosynthesis, plants and bacteria, glutamate => heme (M00121)
